A KEGG organism pathway
Organism: Spiroplasma sabaudiense (Prokaryotes > Bacteria > Mycoplasmatota > Spiroplasma)
Genes are placed on KEGG's reference pathway by orthology. The organism may not use every step.
Only part of this genome's gene assignments is listed here.

Reactions:
* Cys-Gly => Glycine + L-Cysteine. Cys-Gly + H2O <=> L-Cysteine + Glycine (R00899, EC 3.4.11.1). Catalysed by leucyl aminopeptidase: pepA1 (SSABA_v1c01940), pepA2 (SSABA_v1c01950).
* R-S-Cysteinylglycine => S-Substituted L-cysteine + Glycine. R-S-Cysteinylglycine + H2O <=> S-Substituted L-cysteine + Glycine (R04951, EC 3.4.11.1). Catalysed by leucyl aminopeptidase: pepA1, pepA2.

Name of this pathway: Glutathione metabolism - Spiroplasma sabaudiense
KEGG pathway ssab00480
Class: Metabolism > Metabolism of other amino acids
